# Multi-process regulation > calcium-dependent signalling > SnRK2-interacting calcium sensor activities

Organism: Carpinus fangiana
Source: MapMan bin assignment (PLAZA 5.0)

Multi-process regulation > calcium-dependent signalling > SnRK2-interacting calcium sensor activities > SCS-clade calcium sensor (1):
Cfa005166

Multi-process regulation > calcium-dependent signalling > SnRK2-interacting calcium sensor activities > SCSsister-clade calcium sensor (1):
Cfa006429

Multi-process regulation > calcium-dependent signalling > SnRK2-interacting calcium sensor activities > SRC1-clade calcium sensor (3):
- Cfa014285
- Cfa014284
- Cfa010707

Multi-process regulation > calcium-dependent signalling > SnRK2-interacting calcium sensor activities > SRC2-clade calcium sensor (4):
- Cfa006465
- Cfa010707
- Cfa014284
- Cfa014285

Identifier: 27.7.3
Parent bin: Multi-process regulation > calcium-dependent signalling
Child terms with annotated genes: Multi-process regulation > calcium-dependent signalling > SnRK2-interacting calcium sensor activities > SCS-clade calcium sensor (1); Multi-process regulation > calcium-dependent signalling > SnRK2-interacting calcium sensor activities > SCSsister-clade calcium sensor (1); Multi-process regulation > calcium-dependent signalling > SnRK2-interacting calcium sensor activities > SRC1-clade calcium sensor (3); Multi-process regulation > calcium-dependent signalling > SnRK2-interacting calcium sensor activities > SRC2-clade calcium sensor (4)
